L-threonine degradation via oxydo-reductase pathway in Saccharicrinis fermentans DSM 9555 = JCM 21142

Class: Amino-acid degradation. Proteins placed by automatic annotation (unreviewed entries).

Sub-pathway: glycine from L-threonine
Step 1 of 2: L-threonine 3-dehydrogenase (EC 1.1.1.103). Genes: tdh (JCM21142_83254, W7Y0U1)
  L-threonine + NAD(+) = (2S)-2-amino-3-oxobutanoate + NADH + H(+) [RHEA:13161]
Step 2 of 2: glycine C-acetyltransferase (EC 2.3.1.29). Genes: kbl (JCM21142_93881, W7YA12)
  glycine + acetyl-CoA = (2S)-2-amino-3-oxobutanoate + CoA [RHEA:20736]
